Hydrogen sulfide biosynthesis in Parasitella parasitica

Class: Sulfur metabolism. Proteins placed by automatic annotation (unreviewed entries).

Sub-pathway: sulfite from sulfate
Step 1 of 3: sulfate adenylyltransferase (EC 2.7.7.4); adenylyl-sulfate kinase (EC 2.7.1.25). Genes: PARPA_10754.1 scaffold 41684 (A0A0B7NME0)
  sulfate + ATP + H(+) = adenosine 5'-phosphosulfate + diphosphate [RHEA:18133]
  adenosine 5'-phosphosulfate + ATP = 3'-phosphoadenylyl sulfate + ADP + H(+) [RHEA:24152]
Step 2 of 3: adenylyl-sulfate kinase (EC 2.7.1.25). Genes: PARPA_04822.1 scaffold 15686 (A0A0B7MYD5)
  adenosine 5'-phosphosulfate + ATP = 3'-phosphoadenylyl sulfate + ADP + H(+) [RHEA:24152]
